AMP biosynthesis via de novo pathway in Nitrosotalea sinensis

Class: Purine metabolism. Proteins placed by automatic annotation (unreviewed entries).

Sub-pathway: AMP from IMP
Step 1 of 2: adenylosuccinate synthase (EC 6.3.4.4). Genes: purA (NSIN_20510, A0A2H1EGJ1)
  IMP + L-aspartate + GTP = N(6)-(1,2-dicarboxyethyl)-AMP + GDP + phosphate + 2 H(+) [RHEA:15753]
Step 2 of 2: adenylosuccinate lyase (EC 4.3.2.2). Genes: purB (NSIN_20475, A0A2H1EG02)
  (2S)-2-[5-amino-1-(5-phospho-beta-D-ribosyl)imidazole-4-carboxamido]succinate = 5-amino-1-(5-phospho-beta-D-ribosyl)imidazole-4-carboxamide + fumarate [RHEA:23920]
  N(6)-(1,2-dicarboxyethyl)-AMP = fumarate + AMP [RHEA:16853]
